Glycerol Metabolism II (SMP0526487)

Organism: Alloprevotella tannerae ATCC 51259
Category: Metabolite Pathway / Metabolic
Propagated by homology from SMP0000932

Reactions among these elements
1. Dihydroxyacetone phosphate <=> D-Glyceraldehyde 3-phosphate; catalysed by Triosephosphate isomerase, triosephosphate isomerase
2. D-Glyceraldehyde 3-phosphate + NAD => Glyceric acid 1,3-biphosphate + Phosphate + NADH; catalysed by Glyceraldehyde-3-phosphate dehydrogenase
3. Glyceric acid 1,3-biphosphate + Adenosine diphosphate => Adenosine triphosphate + 3-Phosphoglyceric acid; catalysed by phosphoglycerate kinase
4. 3-Phosphoglyceric acid => 2-Phospho-D-glyceric acid; catalysed by 2,3-bisphosphoglycerate-independent phosphoglycerate mutase, phosphoglycerate mutase
5. 2-Phospho-D-glyceric acid => Phosphoenolpyruvic acid + Water; catalysed by enolase
6. Phosphoenolpyruvic acid + Adenosine diphosphate + Hydrogen Ion => Adenosine triphosphate + Pyruvic acid; catalysed by pyruvate kinase, Pyruvate kinase
7. NAD + Coenzyme A + Pyruvic acid => Acetyl-CoA + Carbon dioxide + NADH
8. Dihydroxyacetone phosphate + NADH + Hydrogen Ion <=> Glycerol 3-phosphate + NAD; catalysed by Glycerol-3-phosphate dehydrogenase
9. β-D-Glucose 6-phosphate <=> Fructose 6-phosphate; catalysed by Glucose-6-phosphate isomerase
10. Fructose 6-phosphate + Adenosine triphosphate => Fructose 1,6-bisphosphate + Hydrogen Ion + Adenosine diphosphate; catalysed by ATP-dependent 6-phosphofructokinase

Proteins
ATP-dependent 6-phosphofructokinase; Phosphoglycerate kinase; Enolase; Pyruvate kinase; Dihydrolipoyl dehydrogenase; Triosephosphate isomerase; Membrane protein; Glyceraldehyde-3-phosphate dehydrogenase; Glucose-6-phosphate isomerase; Phosphoribosylformylglycinamidine synthase; Glycerol-3-phosphate dehydrogenase; Phosphoglycerate mutase; 2,3-bisphosphoglycerate-independent phosphoglycerate mutase; Ribosome maturation factor RimP; Pgi

Genes in the diagram
pyk, GCWU000325_02614, radA, GCWU000325_00201

Compounds and other labels in the diagram
2-Phospho-D-glyceric acid; 3-Phosphoglyceric acid; 4Fe-4S; Acetyl-CoA; Adenosine diphosphate; Adenosine monophosphate; Adenosine triphosphate; Benzyl alcohol; Calcium; Carbon dioxide; Coenzyme A; D-Glyceraldehyde 3-phosphate; Dihydroxyacetone phosphate; Fructose 1,6-bisphosphate; Fructose 6-phosphate; Glyceric acid 1,3-biphosphate; Glycerol; Glycerol 3-phosphate; Hydrogen Ion; Magnesium; Menaquinol 8; menaquinone-8; NAD; NADH; Phosphate; Phosphoenolpyruvic acid; Potassium; Protein; Pyruvic acid; Ribosome maturation factor RimP; sn-glycero-3-phosphocholine; Ubiquinol-1; Ubiquinone-1; Water; β-D-Glucose 6-phosphate

Summary
Glycerol metabolism starts with glycerol is introduced into the cytoplasm through a glycerol channel GlpF Glycerol is then phosphorylated through an ATP mediated glycerol kinase resulting in a Glycerol 3-phosphate. This compound can also be obtained through sn-glycero-3-phosphocholine reacting with water through a glycerophosphoryl diester phosphodiesterase producing a benzyl alcohol, a hydrogen ion and a glycerol 3-phosphate or the campound can be introduced into the cytoplasm through a glycerol-3-phosphate:phosphate antiporter. Glycerol 3-phosphate is then metabolized into a dihydroxyacetone phosphate in both aerobic or anaerobic conditions. In anaerobic conditions the metabolism is done through the reaction of glycerol 3-phosphate with a menaquinone mediated by a glycerol-3-phosphate dehydrogenase protein complex. In aerobic conditions, the metabolism is done through the reaction of glycerol 3-phosphate with ubiquinone mediated by a glycerol-3-phosphate dehydrogenase [NAD(P]+]. Dihydroxyacetone phosphate is then introduced into the fructose metabolism by turning a dihydroxyacetone into an isomer through a triosephosphate isomerase resulting in a D-glyceraldehyde 3-phosphate which in turn reacts with a phosphate through a NAD dependent Glyceraldehyde 3-phosphate dehydrogenase resulting in a glyceric acid 1,3-biphosphate. This compound is desphosphorylated by a phosphoglycerate kinase resulting in a 3-phosphoglyceric acid.This compound in turn can either react with a 2,3-bisphosphoglycerate-independent phosphoglycerate mutase or a 2,3-bisphosphoglycerate-independent phosphoglycerate mutase resulting in a 2-phospho-D-glyceric acid. This compound interacts with an enolase resulting in a phosphoenolpyruvic acid and water. Phosphoenolpyruvic acid can react either through a AMP driven phosphoenoylpyruvate synthase or a ADP driven pyruvate kinase protein complex resulting in a pyruvic acid. Pyruvic acid reacts with CoA through a NAD driven pyruvate dehydrogenase complex resulting in a carbon dioxide and a Acetyl-CoA which gets incorporated into the TCA cycle pathway.